Methionine salvage pathway

Organism: Brassica oleracea
Source: Plant Reactome R-BOL-1119624; GO: L-methionine salvage (GO:0071267)

Inferred computationally, by protein orthology, from the curated rice pathway; names of forms and residue numbers follow that pathway's proteins.

Part of: Amino acid metabolism

Steps, following the curated links (steps without a link are placed after those that make their inputs):

Step 1. Methionine adenosyltransferase
Inputs: L-Met + ATP + H2O
Outputs: AdoMet + Pi + PPi
Location: cytosol
Enzyme or catalyst: S-adenosylmethionine synthetases, methionine adenosyltransferase activity (EC 2.5.1.6)
Where:
  L-Met = L-methionine zwitterion
  AdoMet = S-adenosyl-L-methionine zwitterion
  S-adenosylmethionine synthetases = any of Homologues of S-adenosylmethionine synthetase (LOC_OS05G04510.1), LOC106342828
  Homologues of S-adenosylmethionine synthetase (LOC_OS05G04510.1) = any of LOC106318288, LOC106335490
Follows, from another pathway: 5-methyltetrahydropteroyltriglutamate--homocysteine S-methyltransferase (in S-adenosyl-L-methionine cycle)
Next: step 2

Step 2. 1-aminocyclopropane-1-carboxylate synthase
Inputs: AdoMet
Outputs: 5'-methylthioadenosine + 1-aminocyclopropane-1-carboxylate
Location: cytosol
Enzyme or catalyst: aminocyclopropane carboxylate synthetase, 1-aminocyclopropane-1-carboxylate synthase activity (EC 4.4.1.14)
Where:
  5'-methylthioadenosine = 5'-S-methyl-5'-thioadenosine
  1-aminocyclopropane-1-carboxylate = 1-aminocyclopropanecarboxylic acid
  aminocyclopropane carboxylate synthetase = any of Homologues of aminocyclopropane carboxylate synthase (LOC_OS04G48850.1), Homologues of aminocyclopropane carboxylase synthase (LOC_OS01G09700.1), Homologues of aminocyclopropane carboxylase synthase (LOC_OS03G51740.1)
  Homologues of aminocyclopropane carboxylate synthase (LOC_OS04G48850.1) = any of LOC106310923, LOC106293242
  Homologues of aminocyclopropane carboxylase synthase (LOC_OS01G09700.1) = any of LOC106299018, LOC106304473
  Homologues of aminocyclopropane carboxylase synthase (LOC_OS03G51740.1) = any of LOC106316789, LOC106333209, LOC106340279, LOC106332625, LOC106332403, LOC106325916, LOC106292450, LOC106310902, LOC106301527
Next: step 3
Leads on, in another pathway, to: 1-aminocyclopropane-1-carboxylate oxidase (in Ethylene biosynthesis from methionine)

Step 3. Methylthioadenosine nucleosidase
Inputs: 5'-methylthioadenosine + H2O
Outputs: 5-methylthioribose + Ade
Location: cytosol
Enzyme or catalyst: Homologues of MTA/SAH nucleosidase (LOC_OS06G02220.1), methylthioadenosine nucleosidase activity (EC 3.2.2.16)
Where:
  5-methylthioribose = S-methyl-5-thio-D-ribose
  Ade = adenine
  Homologues of MTA/SAH nucleosidase (LOC_OS06G02220.1) = any of LOC106329576, LOC106336199

Step 4. 5-methylthioribose-1-phosphate isomerase
Inputs: 5-methylthioribose-1-phosphate
Outputs: 5-methylthioribulose-1-phosphate
Location: cytosol
Enzyme or catalyst: LOC106301452, S-methyl-5-thioribose-1-phosphate isomerase activity (EC 5.3.1.23)
Where:
  5-methylthioribose-1-phosphate = S-methyl-5-thio-alpha-D-ribose 1-phosphate
  5-methylthioribulose-1-phosphate = S-methyl-5-thio-D-ribulose 1-phosphate

Participating genes (19): LOC106292450, LOC106293242, LOC106299018, LOC106301452, LOC106301527, LOC106304473, LOC106310902, LOC106310923, LOC106316789, LOC106318288, LOC106325916, LOC106329576, LOC106332403, LOC106332625, LOC106333209, LOC106335490, LOC106336199, LOC106340279, LOC106342828